One subsystem of EMBL GEMs Paenibacillus oryzae 1DrF 4, a genome-scale metabolic model of Paenibacillus oryzae 1DrF 4: 3 reactions and 5 genes.
The model file names no subsystems; reactions are grouped by the subsystem or pathway that their identifiers have in BiGG, VMH, KEGG or MetaCyc, so a group may be only a fragment of its pathway.

reaction | equation | compartment | EC | gene rule | PMID
Murein polymerizing transglycosylase | 2 Undecaprenyl-diphospho-N-acetylmuramoyl-(N-acetylglucosamine)-L-ala-D-glu-meso-2,6-diaminopimeloyl-D-ala-D-ala [cytosol] => 2 H+ [cytosol] + 2 Undecaprenyl diphosphate [cytosol] + Two linked disacharide pentapeptide murein units (uncrosslinked, middle of chain) [periplasm] | several | - | WP_068684230.1 or WP_082967238.1 | -
Murein crosslinking transpeptidase 1A:(A2pm->D-ala) (periplasm) | Two linked disacharide pentapeptide murein units (uncrosslinked, middle of chain) => D-Alanine + Two disacharide linked murein units, pentapeptide crosslinked tetrapeptide (A2pm->D-ala) (middle of chain) | periplasm | - | WP_068682751.1 or WP_068685020.1 | -
Murein D,D-carboxypeptidase (murein5px4p) (periplasm) | H2O + Two disacharide linked murein units, pentapeptide crosslinked tetrapeptide (A2pm->D-ala) (middle of chain) => D-Alanine + Two disacharide linked murein units, tetrapeptide corsslinked tetrapeptide (A2pm->D-ala) (middle of chain) | periplasm | 3.4.16.4 | WP_068681349.1 | -

Genes: WP_068682751.1, WP_068685020.1, WP_068681349.1, WP_068684230.1, WP_082967238.1

Subsystem: Murein Biosynthesis